CTP biosynthesis via de novo pathway in Lacrimispora celerecrescens

Class: Pyrimidine metabolism. Proteins placed by automatic annotation (unreviewed entries).

Sub-pathway: UDP from UMP (UMPK route)
Step 1 of 1: UMP kinase (EC 2.7.4.22). Genes: pyrH (IO98_13315, A0A084JL35)
  UMP + ATP = UDP + ADP [RHEA:24400]

Sub-pathway: CTP from UDP
Step 2 of 2: CTP synthase (glutamine hydrolyzing) (EC 6.3.4.2). Genes: pyrG (IO98_08750, A0A084JPB4)
  UTP + L-glutamine + ATP + H2O = CTP + L-glutamate + ADP + phosphate + 2 H(+) [RHEA:26426]
  L-glutamine + H2O = L-glutamate + NH4(+) [RHEA:15889]
  UTP + NH4(+) + ATP = CTP + ADP + phosphate + 2 H(+) [RHEA:16597]
